Propanoate degradation in Sphingobacterium paramultivorum

Class: Organic acid metabolism. Proteins placed by automatic annotation (unreviewed entries).

Member: methylisocitrate lyase (EC 4.1.3.30). Genes: prpB (HS960_04295, A0A7G5DYU7)
  (2S,3R)-3-hydroxybutane-1,2,3-tricarboxylate = pyruvate + succinate [RHEA:16809]
